Organism: Citrifermentans bremense R4, genome GCF_014218275.1 (Thermodesulfobacteriota); 4 of 8 orthologous groups of one pathway present.

- PdxB, 4-phosphoerythronate dehydrogenase (COG1052; EC 1.1.1.290): GEOBRER4_RS12680 (WP_185242603.1, 321 aa)
- dxs, Deoxyxylulose-5-phosphate synthase (COG1154; EC 2.2.1.7): GEOBRER4_RS04325 (WP_185244372.1, 635 aa), GEOBRER4_RS14530 (WP_185242912.1, 646 aa)
- pdxA, 4-hydroxy-L-threonine phosphate dehydrogenase PdxA (COG1995; EC 1.1.1.262): GEOBRER4_RS00350 (WP_185243758.1, 335 aa)
- pdxJ, Pyridoxine 5'-phosphate synthase PdxJ (COG0854; EC 2.6.99.2): GEOBRER4_RS08245 (WP_085815122.1, 239 aa)
Not found in this genome: pdxK (COG2240), pdxH (COG0259), SNZ1 (COG0214), SNZ2 (COG0311)

Pathway or system: Pyridoxal phosphate biosynthesis.
